Riboflavin biosynthesis in Paraburkholderia sediminicola

Class: Cofactor biosynthesis. Proteins placed by automatic annotation (unreviewed entries).

Sub-pathway: 2-hydroxy-3-oxobutyl phosphate from D-ribulose 5-phosphate
Step 1 of 1: 3,4-dihydroxy-2-butanone-4-phosphate synthase (EC 4.1.99.12). Genes: ribBA_1 (LMG24238_02020, A0A6J5AHF2), ribB (LMG24238_02512, A0A6J5AV11), ribBA_2 (LMG24238_02746, A0A6J5AYR3)
  D-ribulose 5-phosphate = (2S)-2-hydroxy-3-oxobutyl phosphate + formate + H(+) [RHEA:18457]

Sub-pathway: 5-amino-6-(D-ribitylamino)uracil from GTP
Step 1 of 4: GTP cyclohydrolase II (EC 3.5.4.25). Genes: ribA (LMG24238_03670, A0A6J5BEV5)
  GTP + 4 H2O = 2,5-diamino-6-hydroxy-4-(5-phosphoribosylamino)-pyrimidine + formate + 2 phosphate + 3 H(+) [RHEA:23704]
Step 2 of 4: diaminohydroxyphosphoribosylaminopyrimidine deaminase (EC 3.5.4.26); 5-amino-6-(5-phosphoribosylamino)uracil reductase (EC 1.1.1.193). Genes: ribD (LMG24238_02749, A0A6J5AYC3)
  2,5-diamino-6-hydroxy-4-(5-phosphoribosylamino)-pyrimidine + H2O + H(+) = 5-amino-6-(5-phospho-D-ribosylamino)uracil + NH4(+) [RHEA:21868]
  5-amino-6-(5-phospho-D-ribitylamino)uracil + NADP(+) = 5-amino-6-(5-phospho-D-ribosylamino)uracil + NADPH + H(+) [RHEA:17845]

Sub-pathway: riboflavin from 2-hydroxy-3-oxobutyl phosphate and 5-amino-6-(D-ribitylamino)uracil
Step 1 of 2: 6,7-dimethyl-8-ribityllumazine synthase (EC 2.5.1.78). Genes: ribH (LMG24238_02745, A0A6J5AYM3)
  (2S)-2-hydroxy-3-oxobutyl phosphate + 5-amino-6-(D-ribitylamino)uracil = 6,7-dimethyl-8-(1-D-ribityl)lumazine + phosphate + 2 H2O + H(+) [RHEA:26152]
